Organism: Allobranchiibius huperziae. Proteins placed by automatic annotation (unreviewed entries).

Other members. Genes: HNR15_000642 (A0A853DCG0)

Pathway: protein glycosylation (protein modification) in Allobranchiibius huperziae.
